Menaquinone biosynthesis in Vagococcus salmoninarum

Class: Quinol/quinone metabolism. Proteins placed by automatic annotation (unreviewed entries).

Other members. Genes: CBF35_14495 (A0A429ZCC4), CBF35_11860 (A0A429ZHS8), CBF35_00100 (A0A429ZVC1)
